Phytohormone action
Panicum hallii, MapMan bin assignment (PLAZA 5.0)

Identifier: 11
Child terms with annotated genes: Phytohormone action > abscisic acid (41); Phytohormone action > signalling peptides (190); Phytohormone action > auxin (93); Phytohormone action > brassinosteroid (37); Phytohormone action > cytokinin (65); Phytohormone action > ethylene (51); Phytohormone action > gibberellin (40); Phytohormone action > jasmonic acid (29); Phytohormone action > salicylic acid (6); Phytohormone action > strigolactone (21)

Phytohormone action > abscisic acid (41):
- Pahal.3G154400
- Pahal.7G169500
- Pahal.2G274700
- Pahal.9G039000
- Pahal.2G289300
- Pahal.5G106800
- Pahal.2G098500
- Pahal.7G022600
- Pahal.2G029300
- Pahal.5G268700
- Pahal.9G200900
- Pahal.7G189100
- Pahal.2G035000
- Pahal.7G278100
- Pahal.1G362400
- Pahal.9G499100
- Pahal.7G169900
- Pahal.9G153000
- Pahal.9G515800
- Pahal.4G049900
- Pahal.9G524100
- Pahal.4G100600
- Pahal.2G005800
- Pahal.9G039100
- Pahal.1G093400
- Pahal.7G013200
- Pahal.6G235000
- Pahal.4G174200
- Pahal.2G007900
- Pahal.2G098800
- Pahal.5G459100
- Pahal.3G078900
- Pahal.3G199000
- Pahal.3G293500
- Pahal.3G500300
- Pahal.1G160500
- Pahal.1G120300
- Pahal.9G057900
- Pahal.9G375100
- Pahal.4G110500
- Pahal.2G099000

Phytohormone action > signalling peptides (190):
Pahal.3G290900, Pahal.1G097500, Pahal.1G012300, Pahal.2G365600, Pahal.6G236500, Pahal.4G028800, Pahal.8G209100, Pahal.2G219400, Pahal.3G083400, Pahal.2G219500, Pahal.9G398500, Pahal.5G362900, Pahal.2G064300, Pahal.9G078600, Pahal.1G068100, Pahal.6G165300, Pahal.9G198700, Pahal.5G154800, Pahal.1G259700, Pahal.9G045800, Pahal.2G307800, Pahal.2G017366, Pahal.3G291000, Pahal.5G489800, Pahal.9G381800,
Pahal.5G093500, Pahal.5G155200, Pahal.8G096700, Pahal.9G561300, Pahal.2G229300, Pahal.5G424600, Pahal.3G130700, Pahal.3G471400, Pahal.8G222900, Pahal.2G218200, Pahal.3G026100, Pahal.5G344100, Pahal.3G214800, Pahal.7G203800, Pahal.5G540400, Pahal.5G482900, Pahal.4G282900, Pahal.1G184700, Pahal.4G342000, Pahal.3G082500, Pahal.3G241200, Pahal.3G471500, Pahal.7G294400, Pahal.7G307600, Pahal.3G138600,
Pahal.2G005200, Pahal.1G035900, Pahal.4G345500, Pahal.4G019200, Pahal.3G135600, Pahal.5G304900, Pahal.3G377400, Pahal.9G477100, Pahal.5G431300, Pahal.9G446400, Pahal.5G226700, Pahal.7G312400, Pahal.5G479000, Pahal.3G182400, Pahal.1G375500, Pahal.7G182000, Pahal.3G135700, Pahal.9G138200, Pahal.9G353800, Pahal.9G469700, Pahal.5G154700, Pahal.6G175900, Pahal.9G416600, Pahal.5G538800, Pahal.2G024500,
Pahal.5G238900, Pahal.3G041500, Pahal.9G105700, Pahal.7G334000, Pahal.5G496600, Pahal.2G299800, Pahal.3G214900, Pahal.2G083600, Pahal.9G625500, Pahal.6G176100, Pahal.1G324300, Pahal.3G090100, Pahal.2G433500, Pahal.7G023000, Pahal.4G003600, Pahal.9G596100, Pahal.6G248300, Pahal.3G097900, Pahal.5G356100, Pahal.3G252900, Pahal.5G427200, Pahal.5G459900, Pahal.5G043300, Pahal.3G192800, Pahal.3G302300,
Pahal.4G322800, Pahal.1G375400, Pahal.2G305300, Pahal.1G419400, Pahal.9G524500, Pahal.2G483400, Pahal.5G029700, Pahal.4G221600, Pahal.8G014700, Pahal.2G292600, Pahal.3G203700, Pahal.9G635400, Pahal.3G102200, Pahal.1G402500, Pahal.7G208300, Pahal.5G507900, Pahal.2G264300, Pahal.3G269500, Pahal.7G143700, Pahal.6G272300, Pahal.1G292400, Pahal.3G335800, Pahal.1G123400, Pahal.7G333700, Pahal.4G320900,
Pahal.9G509300, Pahal.3G026000, Pahal.3G425300, Pahal.2G331200, Pahal.1G315500, Pahal.1G455600, Pahal.3G134800, Pahal.5G150700, Pahal.3G222400, Pahal.7G175300, Pahal.9G545700, Pahal.7G323000, Pahal.9G439950, Pahal.5G148300, Pahal.5G211300, Pahal.5G058350, Pahal.8G159200, Pahal.5G045700, Pahal.9G499700, Pahal.4G124800, Pahal.5G109300, Pahal.5G489200, Pahal.3G371700, Pahal.8G075900, Pahal.6G037800,
Pahal.3G509200, Pahal.9G079900, Pahal.4G097800, Pahal.3G013600, Pahal.1G066600, Pahal.2G378500, Pahal.9G569700, Pahal.8G217700, Pahal.5G304800, Pahal.2G292500, Pahal.5G003000, Pahal.3G509500, Pahal.4G073700, Pahal.4G125200, Pahal.7G187550, Pahal.9G168700, Pahal.5G513100, Pahal.3G453900, Pahal.5G043200, Pahal.5G305700, Pahal.9G515500, Pahal.9G129900, Pahal.5G070400, Pahal.7G231300, Pahal.8G030700,
Pahal.9G439900, Pahal.8G267100, Pahal.4G003500, Pahal.2G219301, Pahal.1G440900, Pahal.4G289000, Pahal.5G514100, Pahal.2G019500, Pahal.5G029600, Pahal.3G367500, Pahal.3G372800, Pahal.5G304700, Pahal.7G335800, Pahal.6G243400, Pahal.3G273500

Phytohormone action > auxin (93):
- Pahal.3G009300
- Pahal.9G155000
- Pahal.1G436700
- Pahal.9G160300
- Pahal.1G382200
- Pahal.9G421100
- Pahal.5G496200
- Pahal.5G488800
- Pahal.5G131200
- Pahal.9G160500
- Pahal.8G190700
- Pahal.7G021800
- Pahal.8G010300
- Pahal.7G310400
- Pahal.9G050400
- Pahal.6G043000
- Pahal.8G186600
- Pahal.5G435000
- Pahal.2G178200
- Pahal.4G056900
- Pahal.1G302100
- Pahal.9G528200
- Pahal.3G052700
- Pahal.2G324100
- Pahal.2G360900
- Pahal.8G115300
- Pahal.8G242200
- Pahal.2G053100
- Pahal.3G445200
- Pahal.7G176700
- Pahal.8G241000
- Pahal.7G319400
- Pahal.5G414500
- Pahal.7G129000
- Pahal.3G138300
- Pahal.6G267100
- Pahal.1G448000
- Pahal.5G147500
- Pahal.3G169600
- Pahal.9G576300
- Pahal.7G188600
- Pahal.5G414400
- Pahal.3G143200
- Pahal.9G595800
- Pahal.4G094600
- Pahal.5G229600
- Pahal.5G122200
- Pahal.4G313800
- Pahal.5G404800
- Pahal.3G119500
- Pahal.3G134500
- Pahal.1G301800
- Pahal.4G023500
- Pahal.5G430100
- Pahal.7G328950
- Pahal.5G165000
- Pahal.3G208400
- Pahal.5G527800
- Pahal.8G021300
- Pahal.9G092300
- Pahal.7G188700
- Pahal.3G184100
- Pahal.3G497900
- Pahal.5G504700
- Pahal.6G007400
- Pahal.3G488600
- Pahal.5G170300
- Pahal.2G114500
- Pahal.5G493100
- Pahal.5G182100
- Pahal.8G106100
- Pahal.3G224900
- Pahal.4G207700
- Pahal.3G019450
- Pahal.5G041700
- Pahal.3G073800
- Pahal.8G115200
- Pahal.1G095200
- Pahal.5G113200
- Pahal.4G267000
- Pahal.2G341600
- Pahal.5G208700
- Pahal.5G227800
- Pahal.3G134400
- Pahal.4G293300
- Pahal.9G620200
- Pahal.8G075000
- Pahal.2G434200
- Pahal.3G009200
- Pahal.2G314600
- Pahal.2G323500
- Pahal.3G488400
- Pahal.1G405500

Phytohormone action > brassinosteroid (37):
- Pahal.1G080500
- Pahal.1G099800
- Pahal.1G101300
- Pahal.1G279100
- Pahal.2G290500
- Pahal.2G425900
- Pahal.2G469700
- Pahal.3G022600
- Pahal.3G115700
- Pahal.3G147100
- Pahal.3G159100
- Pahal.3G500700
- Pahal.4G092900
- Pahal.4G114900
- Pahal.4G117400
- Pahal.5G088300
- Pahal.5G180300
- Pahal.5G245100
- Pahal.5G493800
- Pahal.5G495100
- Pahal.5G509200
- Pahal.5G513900
- Pahal.5G515300
- Pahal.5G521200
- Pahal.6G051200
- Pahal.6G146900
- Pahal.7G175400
- Pahal.7G343400
- Pahal.8G026200
- Pahal.9G027000
- Pahal.9G152300
- Pahal.9G170600
- Pahal.9G353700
- Pahal.9G377000
- Pahal.9G399200
- Pahal.9G542500
- Pahal.9G616500

Phytohormone action > cytokinin (65):
Pahal.7G248900, Pahal.2G477100, Pahal.5G187000, Pahal.3G197300, Pahal.7G226100, Pahal.4G104400, Pahal.7G161400, Pahal.1G459500, Pahal.3G155700, Pahal.5G017400, Pahal.7G161000, Pahal.2G094500, Pahal.1G385800, Pahal.1G062900, Pahal.4G163300, Pahal.7G249000, Pahal.3G142900, Pahal.7G334500, Pahal.5G138300, Pahal.5G037400, Pahal.6G231700, Pahal.5G201000, Pahal.1G268300, Pahal.9G257700, Pahal.9G003800,
Pahal.9G204400, Pahal.9G127300, Pahal.4G302500, Pahal.7G225300, Pahal.9G111900, Pahal.6G301500, Pahal.7G249200, Pahal.3G190000, Pahal.5G510200, Pahal.7G249300, Pahal.3G209200, Pahal.6G045200, Pahal.9G216600, Pahal.9G039500, Pahal.5G503800, Pahal.4G302400, Pahal.3G022700, Pahal.2G093000, Pahal.6G167100, Pahal.9G219500, Pahal.5G366900, Pahal.7G222500, Pahal.7G132100, Pahal.3G303500, Pahal.1G089500,
Pahal.6G177500, Pahal.9G548700, Pahal.5G052700, Pahal.6G229800, Pahal.5G262700, Pahal.2G355000, Pahal.4G082500, Pahal.5G024300, Pahal.1G316300, Pahal.8G026300, Pahal.1G432200, Pahal.1G314400, Pahal.6G232200, Pahal.2G130900, Pahal.5G162900

Phytohormone action > ethylene (51):
- Pahal.1G077100
- Pahal.1G086700
- Pahal.1G251900
- Pahal.1G271500
- Pahal.1G278400
- Pahal.1G414600
- Pahal.1G451800
- Pahal.2G029900
- Pahal.2G045100
- Pahal.2G090800
- Pahal.2G129500
- Pahal.2G285600
- Pahal.2G285700
- Pahal.2G313400
- Pahal.2G397300
- Pahal.2G492800
- Pahal.3G059300
- Pahal.3G118700
- Pahal.3G118800
- Pahal.3G124200
- Pahal.3G145400
- Pahal.3G198300
- Pahal.3G277300
- Pahal.3G298550
- Pahal.4G088600
- Pahal.4G103600
- Pahal.4G348700
- Pahal.5G014500
- Pahal.5G014600
- Pahal.5G063100
- Pahal.5G185000
- Pahal.5G269500
- Pahal.5G506800
- Pahal.6G012200
- Pahal.6G260200
- Pahal.7G163500
- Pahal.7G174800
- Pahal.7G263200
- Pahal.8G055400
- Pahal.8G067500
- Pahal.8G218100
- Pahal.8G252400
- Pahal.9G049100
- Pahal.9G105100
- Pahal.9G124500
- Pahal.9G125500
- Pahal.9G125600
- Pahal.9G125700
- Pahal.9G213000
- Pahal.9G482400
- Pahal.9G500900

Phytohormone action > gibberellin (40):
- Pahal.1G276100
- Pahal.1G276300
- Pahal.1G282200
- Pahal.2G038100
- Pahal.2G134900
- Pahal.2G213000
- Pahal.2G490000
- Pahal.3G010332
- Pahal.3G010400
- Pahal.3G080700
- Pahal.3G138000
- Pahal.3G170900
- Pahal.3G182500
- Pahal.3G215100
- Pahal.3G237400
- Pahal.3G274900
- Pahal.3G283700
- Pahal.3G415900
- Pahal.3G447900
- Pahal.4G105800
- Pahal.4G106200
- Pahal.4G281400
- Pahal.5G067000
- Pahal.5G153500
- Pahal.5G227100
- Pahal.5G495600
- Pahal.5G517500
- Pahal.6G011700
- Pahal.6G304600
- Pahal.7G288000
- Pahal.7G288100
- Pahal.7G328950
- Pahal.8G011200
- Pahal.9G004300
- Pahal.9G120600
- Pahal.9G251200
- Pahal.9G459400
- Pahal.9G478300
- Pahal.9G517100
- Pahal.9G567900

Phytohormone action > jasmonic acid (29):
- Pahal.1G071900
- Pahal.1G088900
- Pahal.2G230600
- Pahal.2G445900
- Pahal.3G027900
- Pahal.3G160900
- Pahal.3G257800
- Pahal.3G259000
- Pahal.4G317200
- Pahal.4G358000
- Pahal.5G083000
- Pahal.5G086800
- Pahal.5G239900
- Pahal.5G524900
- Pahal.5G525000
- Pahal.5G525300
- Pahal.6G229100
- Pahal.6G260300
- Pahal.7G166600
- Pahal.7G250100
- Pahal.8G149800
- Pahal.8G200650
- Pahal.9G074300
- Pahal.9G419400
- Pahal.9G435900
- Pahal.9G521000
- Pahal.9G547400
- Pahal.9G583000
- Pahal.9G616800

Phytohormone action > salicylic acid (6):
Pahal.1G017400, Pahal.2G240600, Pahal.5G144800, Pahal.5G508000, Pahal.7G264900, Pahal.9G141600

Phytohormone action > strigolactone (21):
- Pahal.1G091400
- Pahal.1G258200
- Pahal.1G426800
- Pahal.3G032700
- Pahal.4G018000
- Pahal.4G108700
- Pahal.4G322050
- Pahal.5G027600
- Pahal.5G161700
- Pahal.5G161800
- Pahal.5G191900
- Pahal.5G192000
- Pahal.5G198900
- Pahal.6G091400
- Pahal.7G089900
- Pahal.7G142900
- Pahal.7G243700
- Pahal.8G035500
- Pahal.8G104400
- Pahal.8G218600
- Pahal.9G563200
